CTP biosynthesis via de novo pathway in Pachyramphus minor

Class: Pyrimidine metabolism. Proteins placed by automatic annotation (unreviewed entries).

Sub-pathway: CTP from UDP
Step 2 of 2: CTP synthase (glutamine hydrolyzing) (EC 6.3.4.2). Genes: Ctps2 (PACMIN_R07828, A0A7K5DRD9), Ctps1 (PACMIN_R07125, A0A7K5DS47)
  UTP + L-glutamine + ATP + H2O = CTP + L-glutamate + ADP + phosphate + 2 H(+) [RHEA:26426]
